# Oropetium_20150105_21595 targets

Organism: Oropetium thomaeum
Source: PlantRegMap
Method: promoter scan with the factor's binding motif, no further support

Genes with the motif in their promoter (670):
Oropetium_20150105_00157, Oropetium_20150105_00185, Oropetium_20150105_00224, Oropetium_20150105_00320, Oropetium_20150105_00373, Oropetium_20150105_00492, Oropetium_20150105_00499, Oropetium_20150105_00540, Oropetium_20150105_00612, Oropetium_20150105_00622, Oropetium_20150105_00624, Oropetium_20150105_00830, Oropetium_20150105_00890, Oropetium_20150105_00911, Oropetium_20150105_00949, Oropetium_20150105_01157, Oropetium_20150105_01221, Oropetium_20150105_01242, Oropetium_20150105_01254, Oropetium_20150105_01294, Oropetium_20150105_01677, Oropetium_20150105_01684, Oropetium_20150105_01701, Oropetium_20150105_01770, Oropetium_20150105_01797,
Oropetium_20150105_01863, Oropetium_20150105_01879, Oropetium_20150105_01900, Oropetium_20150105_01907, Oropetium_20150105_01947, Oropetium_20150105_01948, Oropetium_20150105_02026, Oropetium_20150105_02079, Oropetium_20150105_02090, Oropetium_20150105_02129, Oropetium_20150105_02134, Oropetium_20150105_02147, Oropetium_20150105_02237, Oropetium_20150105_02239, Oropetium_20150105_02253, Oropetium_20150105_02370, Oropetium_20150105_02443, Oropetium_20150105_02516, Oropetium_20150105_02529, Oropetium_20150105_02615, Oropetium_20150105_02618, Oropetium_20150105_02633, Oropetium_20150105_02682, Oropetium_20150105_02711, Oropetium_20150105_02856,
Oropetium_20150105_02857, Oropetium_20150105_02888, Oropetium_20150105_02909, Oropetium_20150105_03013, Oropetium_20150105_03047, Oropetium_20150105_03048, Oropetium_20150105_03082, Oropetium_20150105_03097, Oropetium_20150105_03163, Oropetium_20150105_03203, Oropetium_20150105_03216, Oropetium_20150105_03246, Oropetium_20150105_03276, Oropetium_20150105_03441, Oropetium_20150105_03459, Oropetium_20150105_03470, Oropetium_20150105_03483, Oropetium_20150105_03494, Oropetium_20150105_03668, Oropetium_20150105_03758, Oropetium_20150105_03818, Oropetium_20150105_03992, Oropetium_20150105_04065, Oropetium_20150105_04076, Oropetium_20150105_04184,
Oropetium_20150105_04212, Oropetium_20150105_04262, Oropetium_20150105_04281, Oropetium_20150105_04296, Oropetium_20150105_04357, Oropetium_20150105_04418, Oropetium_20150105_04433, Oropetium_20150105_04464, Oropetium_20150105_04594, Oropetium_20150105_04660, Oropetium_20150105_04715, Oropetium_20150105_04719, Oropetium_20150105_04720, Oropetium_20150105_04724, Oropetium_20150105_04730, Oropetium_20150105_04752, Oropetium_20150105_04769, Oropetium_20150105_04862, Oropetium_20150105_04863, Oropetium_20150105_04901, Oropetium_20150105_05041, Oropetium_20150105_05069, Oropetium_20150105_05111, Oropetium_20150105_05188, Oropetium_20150105_05205,
Oropetium_20150105_05209, Oropetium_20150105_05211, Oropetium_20150105_05212, Oropetium_20150105_05264, Oropetium_20150105_05272, Oropetium_20150105_05273, Oropetium_20150105_05275, Oropetium_20150105_05278, Oropetium_20150105_05290, Oropetium_20150105_05398, Oropetium_20150105_05430, Oropetium_20150105_05447, Oropetium_20150105_05499, Oropetium_20150105_05609, Oropetium_20150105_05704, Oropetium_20150105_05750, Oropetium_20150105_05752, Oropetium_20150105_05768, Oropetium_20150105_05865, Oropetium_20150105_05907, Oropetium_20150105_05996, Oropetium_20150105_06018, Oropetium_20150105_06093, Oropetium_20150105_06114, Oropetium_20150105_06132,
Oropetium_20150105_06239, Oropetium_20150105_06271, Oropetium_20150105_06312, Oropetium_20150105_06347, Oropetium_20150105_06376, Oropetium_20150105_06410, Oropetium_20150105_06441, Oropetium_20150105_06479, Oropetium_20150105_06520, Oropetium_20150105_06700, Oropetium_20150105_06762, Oropetium_20150105_06809, Oropetium_20150105_06851, Oropetium_20150105_06867, Oropetium_20150105_06893, Oropetium_20150105_06908, Oropetium_20150105_06917, Oropetium_20150105_06945, Oropetium_20150105_07075, Oropetium_20150105_07093, Oropetium_20150105_07102, Oropetium_20150105_07132, Oropetium_20150105_07133, Oropetium_20150105_07137, Oropetium_20150105_07175,
Oropetium_20150105_07196, Oropetium_20150105_07259, Oropetium_20150105_07293, Oropetium_20150105_07411, Oropetium_20150105_07564, Oropetium_20150105_07631, Oropetium_20150105_07701, Oropetium_20150105_07784, Oropetium_20150105_07890, Oropetium_20150105_07988, Oropetium_20150105_08044, Oropetium_20150105_08050, Oropetium_20150105_08087, Oropetium_20150105_08146, Oropetium_20150105_08179, Oropetium_20150105_08274, Oropetium_20150105_08307, Oropetium_20150105_08393, Oropetium_20150105_08399, Oropetium_20150105_08417, Oropetium_20150105_08455, Oropetium_20150105_08522, Oropetium_20150105_08556, Oropetium_20150105_08557, Oropetium_20150105_08562,
Oropetium_20150105_08577, Oropetium_20150105_08582, Oropetium_20150105_08638, Oropetium_20150105_08810, Oropetium_20150105_08895, Oropetium_20150105_08942, Oropetium_20150105_08989, Oropetium_20150105_09096, Oropetium_20150105_09169, Oropetium_20150105_09219, Oropetium_20150105_09235, Oropetium_20150105_09295, Oropetium_20150105_09317, Oropetium_20150105_09357, Oropetium_20150105_09380, Oropetium_20150105_09390, Oropetium_20150105_09485, Oropetium_20150105_09567, Oropetium_20150105_09580, Oropetium_20150105_09607, Oropetium_20150105_09608, Oropetium_20150105_09611, Oropetium_20150105_09705, Oropetium_20150105_09723, Oropetium_20150105_09738,
Oropetium_20150105_09820, Oropetium_20150105_09853, Oropetium_20150105_09867, Oropetium_20150105_09899, Oropetium_20150105_09956, Oropetium_20150105_10016, Oropetium_20150105_10024, Oropetium_20150105_10055, Oropetium_20150105_10058, Oropetium_20150105_10059, Oropetium_20150105_10185, Oropetium_20150105_10274, Oropetium_20150105_10275, Oropetium_20150105_10321, Oropetium_20150105_10340, Oropetium_20150105_10372, Oropetium_20150105_10374, Oropetium_20150105_10381, Oropetium_20150105_10416, Oropetium_20150105_10464, Oropetium_20150105_10469, Oropetium_20150105_10485, Oropetium_20150105_10563, Oropetium_20150105_10599, Oropetium_20150105_10613,
Oropetium_20150105_10741, Oropetium_20150105_10763, Oropetium_20150105_10787, Oropetium_20150105_10797, Oropetium_20150105_10806, Oropetium_20150105_10874, Oropetium_20150105_10927, Oropetium_20150105_10937, Oropetium_20150105_10974, Oropetium_20150105_10992, Oropetium_20150105_10996, Oropetium_20150105_11030, Oropetium_20150105_11050, Oropetium_20150105_11059, Oropetium_20150105_11096, Oropetium_20150105_11111, Oropetium_20150105_11150, Oropetium_20150105_11208, Oropetium_20150105_11225, Oropetium_20150105_11248, Oropetium_20150105_11371, Oropetium_20150105_11419, Oropetium_20150105_11481, Oropetium_20150105_11498, Oropetium_20150105_11506,
Oropetium_20150105_11516, Oropetium_20150105_11521, Oropetium_20150105_11809, Oropetium_20150105_11836, Oropetium_20150105_11852, Oropetium_20150105_11869, Oropetium_20150105_11893, Oropetium_20150105_11902, Oropetium_20150105_11931, Oropetium_20150105_11945, Oropetium_20150105_11975, Oropetium_20150105_12036, Oropetium_20150105_12054, Oropetium_20150105_12076, Oropetium_20150105_12087, Oropetium_20150105_12109, Oropetium_20150105_12180, Oropetium_20150105_12243, Oropetium_20150105_12261, Oropetium_20150105_12307, Oropetium_20150105_12308, Oropetium_20150105_12309, Oropetium_20150105_12350, Oropetium_20150105_12419, Oropetium_20150105_12609,
Oropetium_20150105_12660, Oropetium_20150105_12662, Oropetium_20150105_12705, Oropetium_20150105_12752, Oropetium_20150105_12805, Oropetium_20150105_12857, Oropetium_20150105_12902, Oropetium_20150105_12933, Oropetium_20150105_12958, Oropetium_20150105_12961, Oropetium_20150105_13011, Oropetium_20150105_13076, Oropetium_20150105_13159, Oropetium_20150105_13210, Oropetium_20150105_13223, Oropetium_20150105_13305, Oropetium_20150105_13561, Oropetium_20150105_13606, Oropetium_20150105_13635, Oropetium_20150105_13638, Oropetium_20150105_13667, Oropetium_20150105_13735, Oropetium_20150105_13809, Oropetium_20150105_13812, Oropetium_20150105_13813,
Oropetium_20150105_13830, Oropetium_20150105_13838, Oropetium_20150105_13858, Oropetium_20150105_13895, Oropetium_20150105_13909, Oropetium_20150105_13911, Oropetium_20150105_14017, Oropetium_20150105_14048, Oropetium_20150105_14072, Oropetium_20150105_14088, Oropetium_20150105_14096, Oropetium_20150105_14133, Oropetium_20150105_14163, Oropetium_20150105_14176, Oropetium_20150105_14190, Oropetium_20150105_14262, Oropetium_20150105_14336, Oropetium_20150105_14377, Oropetium_20150105_14476, Oropetium_20150105_14515, Oropetium_20150105_14525, Oropetium_20150105_14539, Oropetium_20150105_14548, Oropetium_20150105_14586, Oropetium_20150105_14601,
Oropetium_20150105_14663, Oropetium_20150105_14706, Oropetium_20150105_14717, Oropetium_20150105_14734, Oropetium_20150105_14747, Oropetium_20150105_14767, Oropetium_20150105_14785, Oropetium_20150105_14800, Oropetium_20150105_14823, Oropetium_20150105_14846, Oropetium_20150105_14864, Oropetium_20150105_14865, Oropetium_20150105_14869, Oropetium_20150105_14870, Oropetium_20150105_14920, Oropetium_20150105_14921, Oropetium_20150105_14937, Oropetium_20150105_14990, Oropetium_20150105_15042, Oropetium_20150105_15097, Oropetium_20150105_15268, Oropetium_20150105_15272, Oropetium_20150105_15288, Oropetium_20150105_15313, Oropetium_20150105_15418,
Oropetium_20150105_15449, Oropetium_20150105_15474, Oropetium_20150105_15478, Oropetium_20150105_15490, Oropetium_20150105_15515, Oropetium_20150105_15585, Oropetium_20150105_15589, Oropetium_20150105_15592, Oropetium_20150105_15632, Oropetium_20150105_15659, Oropetium_20150105_15680, Oropetium_20150105_15689, Oropetium_20150105_15692, Oropetium_20150105_15862, Oropetium_20150105_15874, Oropetium_20150105_15978, Oropetium_20150105_15987, Oropetium_20150105_16044, Oropetium_20150105_16057, Oropetium_20150105_16066, Oropetium_20150105_16204, Oropetium_20150105_16234, Oropetium_20150105_16252, Oropetium_20150105_16253, Oropetium_20150105_16254,
Oropetium_20150105_16256, Oropetium_20150105_16277, Oropetium_20150105_16289, Oropetium_20150105_16324, Oropetium_20150105_16380, Oropetium_20150105_16402, Oropetium_20150105_16433, Oropetium_20150105_16450, Oropetium_20150105_16481, Oropetium_20150105_16482, Oropetium_20150105_16518, Oropetium_20150105_16553, Oropetium_20150105_16599, Oropetium_20150105_16634, Oropetium_20150105_16708, Oropetium_20150105_16726, Oropetium_20150105_16750, Oropetium_20150105_16851, Oropetium_20150105_16929, Oropetium_20150105_16938, Oropetium_20150105_16944, Oropetium_20150105_17009, Oropetium_20150105_17055, Oropetium_20150105_17057, Oropetium_20150105_17099,
Oropetium_20150105_17132, Oropetium_20150105_17182, Oropetium_20150105_17197, Oropetium_20150105_17274, Oropetium_20150105_17421, Oropetium_20150105_17436, Oropetium_20150105_17485, Oropetium_20150105_17573, Oropetium_20150105_17614, Oropetium_20150105_17633, Oropetium_20150105_17645, Oropetium_20150105_17647, Oropetium_20150105_17694, Oropetium_20150105_17698, Oropetium_20150105_17708, Oropetium_20150105_17749, Oropetium_20150105_17751, Oropetium_20150105_17791, Oropetium_20150105_17793, Oropetium_20150105_17815, Oropetium_20150105_17817, Oropetium_20150105_17845, Oropetium_20150105_17848, Oropetium_20150105_17987, Oropetium_20150105_18021,
Oropetium_20150105_18030, Oropetium_20150105_18086, Oropetium_20150105_18161, Oropetium_20150105_18248, Oropetium_20150105_18249, Oropetium_20150105_18259, Oropetium_20150105_18264, Oropetium_20150105_18279, Oropetium_20150105_18351, Oropetium_20150105_18352, Oropetium_20150105_18378, Oropetium_20150105_18395, Oropetium_20150105_18400, Oropetium_20150105_18425, Oropetium_20150105_18617, Oropetium_20150105_18698, Oropetium_20150105_18699, Oropetium_20150105_18723, Oropetium_20150105_18733, Oropetium_20150105_18876, Oropetium_20150105_18936, Oropetium_20150105_19066, Oropetium_20150105_19089, Oropetium_20150105_19091, Oropetium_20150105_19142,
Oropetium_20150105_19156, Oropetium_20150105_19212, Oropetium_20150105_19258, Oropetium_20150105_19337, Oropetium_20150105_19395, Oropetium_20150105_19506, Oropetium_20150105_19619, Oropetium_20150105_19653, Oropetium_20150105_19871, Oropetium_20150105_19917, Oropetium_20150105_19928, Oropetium_20150105_19998, Oropetium_20150105_20016, Oropetium_20150105_20066, Oropetium_20150105_20116, Oropetium_20150105_20183, Oropetium_20150105_20205, Oropetium_20150105_20207, Oropetium_20150105_20216, Oropetium_20150105_20295, Oropetium_20150105_20409, Oropetium_20150105_20417, Oropetium_20150105_20640, Oropetium_20150105_20641, Oropetium_20150105_20658,
Oropetium_20150105_20688, Oropetium_20150105_20728, Oropetium_20150105_20729, Oropetium_20150105_20782, Oropetium_20150105_20851, Oropetium_20150105_20857, Oropetium_20150105_20915, Oropetium_20150105_20982, Oropetium_20150105_21050, Oropetium_20150105_21057, Oropetium_20150105_21114, Oropetium_20150105_21136, Oropetium_20150105_21253, Oropetium_20150105_21329, Oropetium_20150105_21338, Oropetium_20150105_21377, Oropetium_20150105_21418, Oropetium_20150105_21464, Oropetium_20150105_21493, Oropetium_20150105_21505, Oropetium_20150105_21544, Oropetium_20150105_21566, Oropetium_20150105_21569, Oropetium_20150105_21575, Oropetium_20150105_21578,
Oropetium_20150105_21604, Oropetium_20150105_21626, Oropetium_20150105_21737, Oropetium_20150105_21764, Oropetium_20150105_21781, Oropetium_20150105_21816, Oropetium_20150105_21880, Oropetium_20150105_21903, Oropetium_20150105_21983, Oropetium_20150105_22085, Oropetium_20150105_22115, Oropetium_20150105_22157, Oropetium_20150105_22159, Oropetium_20150105_22193, Oropetium_20150105_22263, Oropetium_20150105_22266, Oropetium_20150105_22308, Oropetium_20150105_22429, Oropetium_20150105_22499, Oropetium_20150105_22614, Oropetium_20150105_22656, Oropetium_20150105_22661, Oropetium_20150105_22667, Oropetium_20150105_22688, Oropetium_20150105_22815,
Oropetium_20150105_22837, Oropetium_20150105_22838, Oropetium_20150105_22839, Oropetium_20150105_22901, Oropetium_20150105_23067, Oropetium_20150105_23143, Oropetium_20150105_23231, Oropetium_20150105_23252, Oropetium_20150105_23253, Oropetium_20150105_23269, Oropetium_20150105_23284, Oropetium_20150105_23286, Oropetium_20150105_23396, Oropetium_20150105_23452, Oropetium_20150105_23484, Oropetium_20150105_23540, Oropetium_20150105_23543, Oropetium_20150105_23571, Oropetium_20150105_23638, Oropetium_20150105_23649, Oropetium_20150105_23800, Oropetium_20150105_23977, Oropetium_20150105_24170, Oropetium_20150105_24239, Oropetium_20150105_24302,
Oropetium_20150105_24332, Oropetium_20150105_24350, Oropetium_20150105_24408, Oropetium_20150105_24435, Oropetium_20150105_24436, Oropetium_20150105_24469, Oropetium_20150105_24500, Oropetium_20150105_24560, Oropetium_20150105_24641, Oropetium_20150105_24693, Oropetium_20150105_24703, Oropetium_20150105_24725, Oropetium_20150105_24732, Oropetium_20150105_24743, Oropetium_20150105_24754, Oropetium_20150105_24768, Oropetium_20150105_24795, Oropetium_20150105_24815, Oropetium_20150105_24848, Oropetium_20150105_24856, Oropetium_20150105_24907, Oropetium_20150105_24912, Oropetium_20150105_24924, Oropetium_20150105_24950, Oropetium_20150105_24966,
Oropetium_20150105_25108, Oropetium_20150105_25112, Oropetium_20150105_25143, Oropetium_20150105_25208, Oropetium_20150105_25237, Oropetium_20150105_25239, Oropetium_20150105_25248, Oropetium_20150105_25254, Oropetium_20150105_25303, Oropetium_20150105_25320, Oropetium_20150105_25321, Oropetium_20150105_25325, Oropetium_20150105_25400, Oropetium_20150105_25444, Oropetium_20150105_25449, Oropetium_20150105_25464, Oropetium_20150105_25473, Oropetium_20150105_25563, Oropetium_20150105_25629, Oropetium_20150105_25657, Oropetium_20150105_25661, Oropetium_20150105_25669, Oropetium_20150105_25672, Oropetium_20150105_25701, Oropetium_20150105_25717,
Oropetium_20150105_25718, Oropetium_20150105_25788, Oropetium_20150105_25807, Oropetium_20150105_25896, Oropetium_20150105_25904, Oropetium_20150105_25951, Oropetium_20150105_26004, Oropetium_20150105_26024, Oropetium_20150105_26038, Oropetium_20150105_26047, Oropetium_20150105_26110, Oropetium_20150105_26115, Oropetium_20150105_26123, Oropetium_20150105_26127, Oropetium_20150105_26172, Oropetium_20150105_26173, Oropetium_20150105_26196, Oropetium_20150105_26261, Oropetium_20150105_26270, Oropetium_20150105_26271, Oropetium_20150105_26344, Oropetium_20150105_26363, Oropetium_20150105_26393, Oropetium_20150105_26505, Oropetium_20150105_26524,
Oropetium_20150105_26576, Oropetium_20150105_26586, Oropetium_20150105_26713, Oropetium_20150105_26724, Oropetium_20150105_26757, Oropetium_20150105_26774, Oropetium_20150105_26849, Oropetium_20150105_26995, Oropetium_20150105_27031, Oropetium_20150105_27047, Oropetium_20150105_27048, Oropetium_20150105_27089, Oropetium_20150105_27167, Oropetium_20150105_27189, Oropetium_20150105_27226, Oropetium_20150105_27264, Oropetium_20150105_27313, Oropetium_20150105_27360, Oropetium_20150105_27432, Oropetium_20150105_27475, Oropetium_20150105_27539, Oropetium_20150105_27550, Oropetium_20150105_27573, Oropetium_20150105_27665, Oropetium_20150105_27671,
Oropetium_20150105_27706, Oropetium_20150105_27794, Oropetium_20150105_27863, Oropetium_20150105_27939, Oropetium_20150105_27976, Oropetium_20150105_28019, Oropetium_20150105_28107, Oropetium_20150105_28109, Oropetium_20150105_28120, Oropetium_20150105_28125, Oropetium_20150105_28132, Oropetium_20150105_28157, Oropetium_20150105_28232, Oropetium_20150105_28282, Oropetium_20150105_28327, Oropetium_20150105_28333, Oropetium_20150105_28364, Oropetium_20150105_28410, Oropetium_20150105_28437, Oropetium_20150105_28438
